Urea degradation in Aspergillus candidus

Class: Nitrogen metabolism. Proteins placed by automatic annotation (unreviewed entries).

Sub-pathway: CO(2) and NH(3) from urea (urease route)
Step 1 of 1: urease (EC 3.5.1.5). Genes: BDW47DRAFT_98700 (A0A2I2FMK8)
  urea + 2 H2O + H(+) = hydrogencarbonate + 2 NH4(+) [RHEA:20557]
